Organism: Trifolium pratense
Source: MapMan bin assignment (PLAZA 5.0)

Genes assigned to this bin (2):
- TPR.G28132
- TPR.G28133

MapMan bin: Carbohydrate metabolism > gluconeogenesis > pyruvate orthophosphate dikinase activity > pyruvate orthophosphate dikinase
Identifier: 3.10.2.1
Parent bin: Carbohydrate metabolism > gluconeogenesis > pyruvate orthophosphate dikinase activity
